# Oxidative phosphorylation - Chlorella variabilis
KEGG pathway cvr00190
Organism: Chlorella variabilis (Eukaryotes > Plants > Green algae > Trebouxiophyceae)
The steps and any description are KEGG's general ones. This genome's genes are matched to them by orthology.
Class: Metabolism > Energy metabolism

## Reactions
  Succinate + Quinone => Fumarate + Hydroquinone. Quinone + Succinate <=> Hydroquinone + Fumarate (R02164, EC 1.3.5.1). Catalysed by succinate dehydrogenase (ubiquinone) flavoprotein subunit: CHLNCDRAFT_56196; succinate dehydrogenase (ubiquinone) iron-sulfur subunit: CHLNCDRAFT_22638; succinate dehydrogenase (ubiquinone) membrane anchor subunit: CHLNCDRAFT_141411.
  Ubiquinone + NADH + H+ => Ubiquinol + NAD+. Ubiquinone + NADH + H+ + 4 H+ <=> Ubiquinol + NAD+ + 4 H+ (R11945, EC 7.1.1.2). Catalysed by NADH-ubiquinone oxidoreductase chain 1: nad1 (OJ20_p09); NADH-ubiquinone oxidoreductase chain 2: nad2 (OJ20_p17); NADH-ubiquinone oxidoreductase chain 3: nad3 (OJ20_p21); NADH-ubiquinone oxidoreductase chain 4: nad4 (OJ20_p02); NADH-ubiquinone oxidoreductase chain 4L: nad4L (OJ20_p11); NADH-ubiquinone oxidoreductase chain 5: nad5 (OJ20_p03); NADH-ubiquinone oxidoreductase chain 6: nad6 (OJ20_p12); NADH dehydrogenase (ubiquinone) Fe-S protein 1: CHLNCDRAFT_21051; NADH dehydrogenase (ubiquinone) Fe-S protein 2: nad7 (OJ20_p08); NADH dehydrogenase (ubiquinone) Fe-S protein 3: nad9 (OJ20_p23); NADH dehydrogenase (ubiquinone) Fe-S protein 7: CHLNCDRAFT_21383; NADH dehydrogenase (ubiquinone) Fe-S protein 8: CHLNCDRAFT_20716; NADH dehydrogenase (ubiquinone) flavoprotein 1: CHLNCDRAFT_25226, CHLNCDRAFT_56910; NADH dehydrogenase (ubiquinone) flavoprotein 2: CHLNCDRAFT_34626.
  Ubiquinone + Succinate <=> Ubiquinol + Fumarate (R13223, EC 1.3.5.1). Catalysed by succinate dehydrogenase (ubiquinone) flavoprotein subunit: CHLNCDRAFT_56196; succinate dehydrogenase (ubiquinone) iron-sulfur subunit: CHLNCDRAFT_22638.

## Other genes on the map
  CHLNCDRAFT_143905: hypothetical protein [K03937]
  CHLNCDRAFT_26482: hypothetical protein [K03938]
  CHLNCDRAFT_137950: hypothetical protein [K03939]
  CHLNCDRAFT_139713: hypothetical protein [K03945]
  CHLNCDRAFT_31601: hypothetical protein [K03946]
  CHLNCDRAFT_136424: hypothetical protein [K03949]
  CHLNCDRAFT_138486: hypothetical protein [K03950]
  CHLNCDRAFT_23947: hypothetical protein [K03952]
  CHLNCDRAFT_34039: hypothetical protein [K03953]
  CHLNCDRAFT_59568: hypothetical protein [K03955]
  CHLNCDRAFT_137369: hypothetical protein [K11352]
  CHLNCDRAFT_59533: hypothetical protein [K11353]
  CHLNCDRAFT_22735: hypothetical protein [K03959]
  CHLNCDRAFT_24590: hypothetical protein [K03965]
  CHLNCDRAFT_137153: hypothetical protein [K03966]
  CHLNCDRAFT_140737: hypothetical protein [K03885; EC 1.6.5.9]
  CHLNCDRAFT_143182: hypothetical protein [K03885; EC 1.6.5.9]
  CHLNCDRAFT_143930: hypothetical protein [K03885; EC 1.6.5.9]
  CHLNCDRAFT_58189: hypothetical protein [K03885; EC 1.6.5.9]
  CHLNCDRAFT_59165: hypothetical protein [K03885; EC 1.6.5.9]
  CHLNCDRAFT_36997: hypothetical protein [K00411; EC 7.1.1.8]
  cob (OJ20_p22): apocytochrome b [K00412]
  CHLNCDRAFT_58381: hypothetical protein [K00413]
  CHLNCDRAFT_35029: hypothetical protein [K00416]
  CHLNCDRAFT_33822: hypothetical protein [K00417]
  CHLNCDRAFT_23545: hypothetical protein [K02257; EC 2.5.1.141]
  cox3 (OJ20_p07): cytochrome c oxidase subunit 3 [K02262]
  cox1 (OJ20_p01): cytochrome c oxidase subunit 1 [K02256; EC 7.1.1.9]
  cox2 (OJ20_p06): cytochrome c oxidase subunit 2 [K02261]
  CHLNCDRAFT_57351: hypothetical protein [K02265]
  CHLNCDRAFT_142490: hypothetical protein [K02266]
  CHLNCDRAFT_138570: hypothetical protein [K02267]
  CHLNCDRAFT_138605: hypothetical protein [K02267]
  CHLNCDRAFT_31751: hypothetical protein [K02258]
  CHLNCDRAFT_23687: hypothetical protein [K02259; EC 1.17.99.9]
  CHLNCDRAFT_30572: hypothetical protein [K08738]
  atpA (ChvaP_p077): ATP synthase CF1 alpha subunit [K02111; EC 7.1.2.2, 7.2.2.1]
  atpB (ChvaP_p078): ATP synthase CF1 beta subunit [K02112; EC 7.1.2.2, 7.2.2.1]
  CHLNCDRAFT_145385: hypothetical protein [K02115]
  CHLNCDRAFT_138755: hypothetical protein [K02113]
  atpE (ChvaP_p079): ATP synthase CF1 epsilon subunit [K02114]
  atpI (ChvaP_p074): ATP synthase CF0 A subunit [K02108]
  CHLNCDRAFT_32746: hypothetical protein [K02109]
  atpF (ChvaP_p076): CF0 subunit I of ATP synthase [K02109]
  atp8 (OJ20_p05): ATP synthase F0 subunit 8 [K02109]
  atpH (ChvaP_p075): ATP synthase CF0 C subunit [K02110]
  atp1 (OJ20_p10): ATP synthase F1 subunit alpha [K02132]
  CHLNCDRAFT_141119: hypothetical protein [K02133; EC 7.1.2.2]
  CHLNCDRAFT_32096: hypothetical protein [K02136]
  CHLNCDRAFT_48298: hypothetical protein [K02135]
  CHLNCDRAFT_35784: hypothetical protein [K02137]
  atp6 (OJ20_p24): ATP synthase F0 subunit 6 [K02126]
  atp9 (OJ20_p29): ATP synthase F0 subunit 9 [K02128]
  CHLNCDRAFT_56064: hypothetical protein [K02138]
  CHLNCDRAFT_137355: hypothetical protein [K02140]
  CHLNCDRAFT_56410: V-type H+ ATPase subunit A [K02145; EC 7.1.2.2]
  CHLNCDRAFT_56195: hypothetical protein [K02147]
  CHLNCDRAFT_35880: hypothetical protein [K02148]
  CHLNCDRAFT_36776: hypothetical protein [K02149]
  CHLNCDRAFT_56248: hypothetical protein [K02150]
  CHLNCDRAFT_48752: hypothetical protein [K02151]
  CHLNCDRAFT_57605: hypothetical protein [K02152]
  CHLNCDRAFT_32265: hypothetical protein [K02144]
  CHLNCDRAFT_34870: hypothetical protein [K02154]
  CHLNCDRAFT_30996: hypothetical protein [K02155]
  CHLNCDRAFT_35077: hypothetical protein [K03661]
  CHLNCDRAFT_138366: hypothetical protein [K02146]
  CHLNCDRAFT_135458: hypothetical protein [K02153]
  CHLNCDRAFT_133797: hypothetical protein [K01535; EC 7.1.2.1]
  CHLNCDRAFT_37518: hypothetical protein [K01535; EC 7.1.2.1]
  CHLNCDRAFT_32962: hypothetical protein [K01507; EC 3.6.1.1]
  CHLNCDRAFT_56094: hypothetical protein [K01507; EC 3.6.1.1]
  CHLNCDRAFT_23025: hypothetical protein
  CHLNCDRAFT_57885: hypothetical protein

## Modules complete in this genome
  NADH:ubiquinone oxidoreductase, mitochondria (M00142)
  NADH dehydrogenase (ubiquinone) Fe-S protein/flavoprotein complex, mitochondria (M00143)
  Cytochrome bc1 complex respiratory unit (M00151)
  F-type ATPase, prokaryotes and chloroplasts (M00157)
